Pyridoxal phosphate biosynthesis in Halorhabdus tiamatea SARL4B

Genome GCF_000470655.1 (Euryarchaeota); 2 of 8 orthologous groups present.

- SNZ1, Pyridoxal 5'-phosphate synthase subunit PdxS (COG0214; EC 4.3.3.6): HTIA_RS00075 (WP_008525289.1, 301 aa)
  aldehydo-D-ribose 5-phosphate + D-glyceraldehyde 3-phosphate + L-glutamine = pyridoxal 5'-phosphate + L-glutamate + phosphate + 3 H2O + H(+)
- SNZ2, Pyridoxal 5'-phosphate synthase subunit PdxT (glutamine amidotransferase) (COG0311; EC 4.3.3.6): HTIA_RS06460 (WP_021029304.1, 197 aa)
  aldehydo-D-ribose 5-phosphate + D-glyceraldehyde 3-phosphate + L-glutamine = pyridoxal 5'-phosphate + L-glutamate + phosphate + 3 H2O + H(+)
Not found in this genome: PdxB (COG1052), dxs (COG1154), pdxA (COG1995), pdxJ (COG0854), pdxK (COG2240), pdxH (COG0259)
